MapMan bin: Chromatin organisation > nucleosome remodeling > SWR1 chromatin remodeling complex > SWR1/NuA4-complexes shared module > component ARP4
Species: Helianthus annuus
Database: MapMan bin assignment (PLAZA 5.0)
Identifier: 12.4.4.7.1
Parent bin: Chromatin organisation > nucleosome remodeling > SWR1 chromatin remodeling complex > SWR1/NuA4-complexes shared module

Genes assigned to this bin (1):
- HanXRQChr11g0323331
